# External stimuli response > temperature > heat response > cytosolic chaperone (Hsp101)

Organism: Daucus carota
Source: MapMan bin assignment (PLAZA 5.0)

Genes assigned to this bin (1):
- DCAR_010146

Identifier: 26.4.2.3
Parent bin: External stimuli response > temperature > heat response
